L-arginine biosynthesis in Metallosphaera hakonensis JCM 8857 = DSM 7519

Class: Amino-acid biosynthesis. Proteins placed by automatic annotation (unreviewed entries).

Sub-pathway: carbamoyl phosphate from bicarbonate
Step 1 of 1: carbamoyl-phosphate synthase (glutamine-hydrolyzing) (EC 6.3.5.5). Genes: carA (DFR87_08560, A0A2U9IUG9)
  hydrogencarbonate + L-glutamine + 2 ATP + H2O = carbamoyl phosphate + L-glutamate + 2 ADP + phosphate + 2 H(+) [RHEA:18633]
  L-glutamine + H2O = L-glutamate + NH4(+) [RHEA:15889]
Step 1 of 1: carbamoyl-phosphate synthase (glutamine-hydrolyzing) (EC 6.3.5.5); carbamoyl-phosphate synthase (ammonia) (EC 6.3.4.16). Genes: carB (DFR87_08555, A0A2U9IUH1)
  hydrogencarbonate + L-glutamine + 2 ATP + H2O = carbamoyl phosphate + L-glutamate + 2 ADP + phosphate + 2 H(+) [RHEA:18633]
  hydrogencarbonate + NH4(+) + 2 ATP = carbamoyl phosphate + 2 ADP + phosphate + 2 H(+) [RHEA:18029]

Sub-pathway: L-arginine from L-ornithine and carbamoyl phosphate
Step 2 of 3: argininosuccinate synthase (EC 6.3.4.5). Genes: argG (DFR87_08570, A0A2U9IX10)
  L-citrulline + L-aspartate + ATP = 2-(N(omega)-L-arginino)succinate + AMP + diphosphate + H(+) [RHEA:10932]
Step 3 of 3: argininosuccinate lyase (EC 4.3.2.1). Genes: argH (DFR87_08565, A0A2U9IUT3)
  2-(N(omega)-L-arginino)succinate = fumarate + L-arginine [RHEA:24020]

Not placed at a step:
Member: [amino-group carrier protein]-L-2-aminoadipate 6-kinase (EC 2.7.2.17); [amino-group carrier protein]-L-glutamate 6-kinase (EC 2.7.2.19). Genes: argB (DFR87_05985, A0A2U9ITM7)
  [amino-group carrier protein]-C-terminal-N-(1,4-dicarboxybutan-1-yl)-L-glutamine + ATP = [amino-group carrier protein]-C-terminal-N-(1-carboxy-5-phosphooxy-5-oxopentan-1-yl)-L-glutamine + ADP [RHEA:41944]
  [amino-group carrier protein]-C-terminal-gamma-(L-glutamyl)-L-glutamate + ATP = [amino-group carrier protein]-C-terminal-gamma-(5-phospho-L-glutamyl)-L-glutamate + ADP [RHEA:52632]
Member: [amino-group carrier protein]-6-phospho-L-2-aminoadipate reductase (EC 1.2.1.103); [amino-group carrier protein]-5-phospho-L-glutamate reductase (EC 1.2.1.106). Genes: lysY (DFR87_05990, A0A2U9ITP1)
  [amino-group carrier protein]-C-terminal-N-(1-carboxy-5-oxopentan-1-yl)-L-glutamine + phosphate + NADP(+) = [amino-group carrier protein]-C-terminal-N-(1-carboxy-5-phosphooxy-5-oxopentan-1-yl)-L-glutamine + NADPH + H(+) [RHEA:41948]
  [amino-group carrier protein]-C-terminal-gamma-(L-glutamyl-5-semialdehyde)-L-glutamate + phosphate + NADP(+) = [amino-group carrier protein]-C-terminal-gamma-(5-phospho-L-glutamyl)-L-glutamate + NADPH + H(+) [RHEA:52668]
Member: [amino group carrier protein]-gamma-(L-lysyl)-L-glutamate aminotransferase (EC 2.6.1.118); [amino-group carrier protein]-gamma-(L-ornithyl)-L-glutamate aminotransferase (EC 2.6.1.124). Genes: lysJ (DFR87_05965, A0A2U9ITH7)
  [amino-group carrier protein]-C-terminal-gamma-(L-lysyl)-L-glutamate + 2-oxoglutarate = [amino-group carrier protein]-C-terminal-N-(1-carboxy-5-oxopentan-1-yl)-L-glutamine + L-glutamate [RHEA:41952]
  [amino-group carrier protein]-C-terminal-gamma-(L-ornithyl)-L-glutamate + 2-oxoglutarate = [amino-group carrier protein]-C-terminal-gamma-(L-glutamyl-5-semialdehyde)-L-glutamate + L-glutamate [RHEA:52672]
Member: [amino group carrier protein]-ornithine hydrolase (EC 3.5.1.132); [amino group carrier protein]-lysine hydrolase (EC 3.5.1.130). Genes: lysK (DFR87_05960, A0A2U9ITT1)
  [amino-group carrier protein]-C-terminal-gamma-(L-ornithyl)-L-glutamate + H2O = [amino-group carrier protein]-C-terminal-L-glutamate + L-ornithine [RHEA:52676]
  [amino-group carrier protein]-C-terminal-gamma-(L-lysyl)-L-glutamate + H2O = [amino-group carrier protein]-C-terminal-L-glutamate + L-lysine [RHEA:48684]
